A KEGG organism pathway
Organism: Mycobacterium shinjukuense (Prokaryotes > Bacteria > Actinomycetota > Mycobacterium)
Derived from the reference map by orthology, which does not show that the pathway is active here.

[Reactions]
  5-Fluoromuconolactone => 2-Maleylacetate. 5-Fluoromuconolactone + H2O <=> 2-Maleylacetate + Hydrofluoric acid (R08120, EC 3.1.1.45). Catalysed by carboxymethylenebutenolidase: MSHI_11990.
  4-Fluoromuconolactone => 2-Maleylacetate. 4-Fluoromuconolactone + H2O <=> 2-Maleylacetate + Hydrofluoric acid (R08121, EC 3.1.1.45). Catalysed by carboxymethylenebutenolidase: MSHI_11990.

The pathway described above: Fluorobenzoate degradation - Mycobacterium shinjukuense
KEGG pathway mshj00364
Class: Metabolism > Xenobiotics biodegradation and metabolism
